A KEGG organism pathway
Organism: Mustela lutreola (European mink) (Eukaryotes > Animals > Mammals > Carnivora)
Genes are placed on KEGG's reference pathway by orthology. The organism may not use every step.

## Reactions
* Riboflavin => FMN. ATP + Riboflavin <=> ADP + FMN (R00549, EC 2.7.1.26). Catalysed by riboflavin kinase: RFK (131812354).
* FMN => FAD. ATP + FMN <=> Diphosphate + FAD (R00161, EC 2.7.7.2). Catalysed by FAD synthetase: FLAD1 (131814355).
* FMN => Riboflavin. FMN + H2O <=> Riboflavin + Orthophosphate (R00548, EC 3.1.3.2). Catalysed by tartrate-resistant acid phosphatase type 5: ACP5 (131823567); low molecular weight phosphotyrosine protein phosphatase: ACP1 (131807446); lysosomal acid phosphatase: ACP2 (131812410).
* Riboflavin => Reduced riboflavin. Reduced riboflavin + NADP+ <=> Riboflavin + NADPH + H+ (R05707, EC 1.5.1.30). Catalysed by biliverdin reductase / flavin reductase: BLVRB (131818594).
* FAD => FMN. FAD + H2O <=> AMP + FMN (R00160, EC 3.6.1.9). Catalysed by ectonucleotide pyrophosphatase/phosphodiesterase family member 1/3: ENPP1 (131833795), ENPP3 (131833797).
* FAD => FADH2. FAD + NADPH + H+ <=> FADH2 + NADP+ (R09520, EC 1.5.1.30). Catalysed by biliverdin reductase / flavin reductase: BLVRB.

## Compounds on the reference map, across all species
FAD; GTP; FMN; D-Ribulose 5-phosphate; Dimethylallyl diphosphate; Riboflavin; Ribitol; Reduced riboflavin; 5-Amino-6-(5'-phosphoribosylamino)uracil; 2,5-Diamino-6-(5-phospho-D-ribosylamino)pyrimidin-4(3H)-one; FADH2; Prenol; Lumichrome; Reduced FMN; Dimethylbenzimidazole; 6,7-Dimethyl-8-(D-ribityl)lumazine; 5-Amino-6-(5'-phospho-D-ribitylamino)uracil; 5-Amino-6-(1-D-ribitylamino)uracil; 7-Hydroxy-6-methyl-8-ribityllumazine; L-3,4-Dihydroxybutan-2-one 4-phosphate; 2-Amino-5-formylamino-6-(5-phospho-D-ribosylamino)pyrimidin-4(3H)-one; 2,5-Diamino-6-(5-phospho-D-ribitylamino)pyrimidin-4(3H)-one; Dimethylallyl phosphate; Prenylated FMNH2

The pathway described above: Riboflavin metabolism - Mustela lutreola (European mink)
KEGG pathway mlk00740
Class: Metabolism > Metabolism of cofactors and vitamins

## Related pathways
* Pentose phosphate pathway; Pentose and glucuronate interconversions; Purine metabolism; Porphyrin metabolism; Terpenoid backbone biosynthesis
